Biosynthesis of various plant secondary metabolites - Thalassiosira pseudonana
KEGG pathway tps00999
Organism: Thalassiosira pseudonana (Eukaryotes > Protists > Stramenopiles > Diatoms)
Derived from the reference map by orthology, which does not show that the pathway is active here.
Class: Metabolism > Biosynthesis of other secondary metabolites

## Reactions
  L-Methionine => S-Adenosyl-L-methionine. Orthophosphate + Diphosphate + S-Adenosyl-L-methionine <=> ATP + L-Methionine + H2O (R00177, EC 2.5.1.6). Catalysed by S-adenosylmethionine synthetase: AMS1 (THAPSDRAFT_21815), AMS2 (THAPSDRAFT_39946), THAPSDRAFT_8901.
  cis-beta-D-Glucosyl-2-hydroxycinnamate => cis-2-Hydroxycinnamate. cis-beta-D-Glucosyl-2-hydroxycinnamate + H2O <=> cis-2-Hydroxycinnamate + D-Glucose (R04998, EC 3.2.1.21). Catalysed by beta-glucosidase: THAPSDRAFT_28413.
